Glycine biosynthesis in Neiella litorisoli

Class: Amino-acid biosynthesis. Proteins placed by automatic annotation (unreviewed entries).

Sub-pathway: glycine from L-serine
Step 1 of 1: glycine hydroxymethyltransferase (EC 2.1.2.1). Genes: glyA (IC617_05095, A0A8J6QIQ3)
  (6R)-5,10-methylene-5,6,7,8-tetrahydrofolate + glycine + H2O = (6S)-5,6,7,8-tetrahydrofolate + L-serine [RHEA:15481]
